# Propanoate metabolism - Epargyreus clarus
KEGG pathway eclr00640
Organism: Epargyreus clarus (Eukaryotes > Animals > Insects > Lepidoptera)
Projected from a reference pathway through KEGG orthologs, so not all of it need apply to this organism.
Only part of this genome's gene assignments is listed here.
Class: Metabolism > Carbohydrate metabolism

Malonate semialdehyde pathway, propanoyl-CoA => acetyl-CoA (module M00013, complete in this genome):
(1) Propanoyl-CoA <=> Propenoyl-CoA. Electron-transferring flavoprotein + Propanoyl-CoA <=> Reduced electron-transferring flavoprotein + Propenoyl-CoA (R04432, EC 1.3.8.1). Catalysed by butyryl-CoA dehydrogenase: Arc42 (140746344). Alternatively: Propanoyl-CoA + Oxygen <=> Propenoyl-CoA + Hydrogen peroxide (R12356, EC 1.3.3.6). Catalysed by acyl-CoA oxidase: 140755455.
(2) Propenoyl-CoA <=> 3-Hydroxypropionyl-CoA. 3-Hydroxypropionyl-CoA <=> Propenoyl-CoA + H2O (R03045, EC 4.2.1.17, 4.2.1.-). Catalysed by enoyl-CoA hydratase: Echs1 (140744518); enoyl-CoA hydratase / long-chain 3-hydroxyacyl-CoA dehydrogenase: Mtpalpha (140747967); multifunctional beta-oxidation protein: 140754078.
(3) 3-Hydroxypropionyl-CoA => 3-Hydroxypropanoate. 3-Hydroxypropanoate + CoA <=> 3-Hydroxypropionyl-CoA + H2O (R03158, EC 3.1.2.4). Catalysed by 3-hydroxyisobutyryl-CoA hydrolase: Hibch (140750405).
(4) 3-Hydroxypropanoate <=> 3-Oxopropanoate. 3-Hydroxypropanoate + NAD+ <=> 3-Oxopropanoate + NADH + H+ (R01608, EC 1.1.1.59). Catalysed by 3-hydroxyisobutyrate/3-hydroxypropionate dehydrogenase: hibadh (140744104).
(5) 3-Oxopropanoate => Acetyl-CoA. 3-Oxopropanoate + CoA + NAD+ <=> Acetyl-CoA + CO2 + NADH + H+ (R00705, EC 1.2.1.18, 1.2.1.27). Catalysed by malonate-semialdehyde dehydrogenase (acetylating) / methylmalonate-semialdehyde dehydrogenase: 140742223. Alternatively: 3-Oxopropanoate + CoA + NADP+ <=> Acetyl-CoA + CO2 + NADPH + H+ (R00706, EC 1.2.1.18). Catalysed by malonate-semialdehyde dehydrogenase (acetylating) / methylmalonate-semialdehyde dehydrogenase: 140742223.

Further reactions:
- Propanoyl-CoA <=> Propionyladenylate. Propionyladenylate + CoA <=> AMP + Propanoyl-CoA (R00926, EC 6.2.1.1, 6.2.1.17). Catalysed by acetyl-CoA synthetase: AcCoAS (140743567); propionyl-CoA synthetase: 140745229.
- Propionyladenylate <=> Propanoate. ATP + Propanoate <=> Diphosphate + Propionyladenylate (R01354, EC 6.2.1.1, 6.2.1.17). Catalysed by acetyl-CoA synthetase: AcCoAS; propionyl-CoA synthetase: 140745229.
- Thiamin diphosphate + 2-Oxobutanoate => 2-(alpha-Hydroxypropyl)thiamine diphosphate. 2-Oxobutanoate + Thiamin diphosphate <=> 2-(alpha-Hydroxypropyl)thiamine diphosphate + CO2 (R10996, EC 1.2.4.4). Catalysed by 2-oxoisovalerate dehydrogenase E1 component subunit alpha: BckdhA (140744702); 2-oxoisovalerate dehydrogenase E1 component subunit beta: BckdhB (140750348).
- 2-(alpha-Hydroxypropyl)thiamine diphosphate + Enzyme N6-(lipoyl)lysine <=> Enzyme N6-(S-propyldihydrolipoyl)lysine + Thiamin diphosphate (R10997, EC 1.2.4.4). Catalysed by 2-oxoisovalerate dehydrogenase E1 component subunit alpha: BckdhA; 2-oxoisovalerate dehydrogenase E1 component subunit beta: BckdhB.
- Enzyme N6-(S-propyldihydrolipoyl)lysine => Enzyme N6-(dihydrolipoyl)lysine + Propanoyl-CoA. Propanoyl-CoA + Enzyme N6-(dihydrolipoyl)lysine <=> CoA + Enzyme N6-(S-propyldihydrolipoyl)lysine (R10998, EC 2.3.1.168). Catalysed by 2-oxoisovalerate dehydrogenase E2 component (dihydrolipoyl transacylase): Dbct (140750970).
- Enzyme N6-(dihydrolipoyl)lysine => Enzyme N6-(lipoyl)lysine. Enzyme N6-(dihydrolipoyl)lysine + NAD+ <=> Enzyme N6-(lipoyl)lysine + NADH + H+ (R07618, EC 1.8.1.4). Catalysed by dihydrolipoyl dehydrogenase: DLDH (140750989).
- beta-Alanine <=> 3-Oxopropanoate. beta-Alanine + 2-Oxoglutarate <=> 3-Oxopropanoate + L-Glutamate (R00908, EC 2.6.1.19). Catalysed by 4-aminobutyrate aminotransferase / (S)-3-amino-2-methylpropionate transaminase: Gabat (140753206).
- Acetyl-CoA => Malonyl-CoA. ATP + Acetyl-CoA + HCO3- <=> ADP + Orthophosphate + Malonyl-CoA (R00742, EC 6.4.1.2). Catalysed by acetyl-CoA carboxylase / biotin carboxylase 1: ACC (140756851).
- (S)-Methylmalonate semialdehyde => Propanoyl-CoA. (S)-Methylmalonate semialdehyde + CoA + NAD+ <=> Propanoyl-CoA + CO2 + NADH + H+ (R00935, EC 1.2.1.27). Catalysed by malonate-semialdehyde dehydrogenase (acetylating) / methylmalonate-semialdehyde dehydrogenase: 140742223.
- Succinate <=> Succinyl-CoA. GTP + Succinate + CoA <=> GDP + Orthophosphate + Succinyl-CoA (R00432, EC 6.2.1.4). Catalysed by succinyl-CoA synthetase alpha subunit: 140745390; succinyl-CoA synthetase beta subunit: ScsbetaA (140747451), ScsbetaG (140747548).
- 2-Hydroxybutanoic acid <=> 2-Oxobutanoate. 2-Hydroxybutanoic acid + NAD+ <=> 2-Oxobutanoate + NADH + H+ (R01000, EC 1.1.1.27). Catalysed by L-lactate dehydrogenase: Ldh (140743694).

Modules complete in this genome:
- Malonate semialdehyde pathway, propanoyl-CoA => acetyl-CoA (M00013)
